Organism: Pteropus alecto. Proteins placed by automatic annotation (unreviewed entries).

Member: prostaglandin-E synthase (EC 5.3.99.3). Genes: PAL_GLEAN10012478 (L5K781)
  prostaglandin H2 = prostaglandin E2 [RHEA:12893]
  prostaglandin H2 = (12S)-hydroxy-(5Z,8E,10E)-heptadecatrienoate + malonaldehyde [RHEA:48644]
Member: prostaglandin-endoperoxide synthase (EC 1.14.99.1). Genes: PAL_GLEAN10017647 (L5KXH5)
  (9Z,12Z)-octadecadienoate + AH2 + O2 = (13S)-hydroxy-(9Z,11E)-octadecadienoate + A + H2O [RHEA:75451]
  (9Z,12Z)-octadecadienoate + AH2 + O2 = (13R)-hydroxy-(9Z,11E)-octadecadienoate + A + H2O [RHEA:75455]
  (5Z,8Z,11Z,14Z)-eicosatetraenoate + AH2 + 2 O2 = prostaglandin H2 + A + H2O [RHEA:23728]
  (9Z,12Z)-octadecadienoate + AH2 + O2 = (9S)-hydroxy-(10E,12Z)-octadecadienoate + A + H2O [RHEA:75459]
  (9Z,12Z)-octadecadienoate + AH2 + O2 = (9R)-hydroxy-(10E,12Z)-octadecadienoate + A + H2O [RHEA:75447]
  (5Z,8Z,11Z,14Z)-eicosatetraenoate + 2 O2 = prostaglandin G2 [RHEA:42596]
  prostaglandin G2 + AH2 = prostaglandin H2 + A + H2O [RHEA:42600]
  (9Z,12Z)-octadecadienoate + AH2 + O2 = 13-hydroxy-(9Z,11E)-octadecadienoate + A + H2O [RHEA:50860]
  (8Z,11Z,14Z)-eicosatrienoate + 2 O2 = prostaglandin G1 [RHEA:50424]
  (5Z,8Z,11Z,14Z)-eicosatetraenoate + AH2 + O2 = (15R)-hydroxy-(5Z,8Z,11Z,13E)-eicosatetraenoate + A + H2O [RHEA:50856]
  (4Z,7Z,10Z,13Z,16Z,19Z)-docosahexaenoate + AH2 + O2 = 13-hydroxy-(4Z,7Z,10Z,14E,16Z,19Z)-docosahexaenoate + A + H2O [RHEA:48820]
  2-(5Z,8Z,11Z,14Z-eicosatetraenoyl)-glycerol + 2 O2 = 2-glyceryl-prostaglandin G2 [RHEA:45288]
  2-(5Z,8Z,11Z,14Z)-eicosatetraenoyl-sn-glycero-3-phosphocholine + AH2 + O2 = 2-[(11R)-hydroxy-(5Z,8Z,12E,14Z)-eicosatetraenoyl]-sn-glycero-3-phosphocholine + A + H2O [RHEA:53676]
  (5S)-hydroxy-(6E,8Z,11Z,14Z)-eicosatetraenoate + AH2 + O2 = (5S,11R)-dihydroxy-(6E,8Z,12E,14Z)-eicosatetraenoate + A + H2O [RHEA:48804]
  (5Z,8Z,11Z,14Z,17Z)-eicosapentaenoate + AH2 + O2 = (15S)-hydroxy-(5Z,8Z,11Z,13E,17Z)-eicosapentaenoate + A + H2O [RHEA:50196]
  (5Z,8Z,11Z,14Z,17Z)-eicosapentaenoate + AH2 + O2 = (18S)-hydroxy-(5Z,8Z,11Z,14Z,16E)-eicosapentaenoate + A + H2O [RHEA:50200]
  (9Z,12Z)-octadecadienoate + AH2 + O2 = 9-hydroxy-(10E,12Z)-octadecadienoate + A + H2O [RHEA:50864]
  (5Z,8Z,11Z,14Z)-eicosatetraenoate + O2 = 11R-hydroperoxy-(5Z,8Z,12E,14Z)-eicosatetraenoate [RHEA:42280]
  (5S)-hydroxy-(6E,8Z,11Z,14Z)-eicosatetraenoate + AH2 + O2 = (5S,15S)-dihydroxy-(6E,8Z,11Z,13E)-eicosatetraenoate + A + H2O [RHEA:48808]
  (5S)-hydroxy-(6E,8Z,11Z,14Z)-eicosatetraenoate + AH2 + O2 = (5S,15R)-dihydroxy-(6E,8Z,11Z,13E)-eicosatetraenoate + A + H2O [RHEA:48812]
  (5Z,8Z,11Z,14Z)-eicosatetraenoate + AH2 + O2 = (11R)-hydroxy-(5Z,8Z,12E,14Z)-eicosatetraenoate + A + H2O [RHEA:50852]
  2-(5Z,8Z,11Z,14Z)-eicosatetraenoyl-sn-glycero-3-phosphocholine + 2 O2 = 2-(prostaglandin G2)-sn-glycero-3-phosphocholine [RHEA:54212]
  (15S)-hydroperoxy-(5Z,8Z,11Z,13E)-eicosatetraenoate + AH2 = (15S)-hydroxy-(5Z,8Z,11Z,13E)-eicosatetraenoate + A + H2O [RHEA:48856]
  (5Z,8Z,11Z,14Z)-eicosatetraenoate + O2 = (15R)-hydroperoxy-(5Z,8Z,11Z,13E)-eicosatetraenoate [RHEA:42284]
  (5Z,8Z,11Z,14Z,17Z)-eicosapentaenoate + 2 O2 = prostaglandin G3 [RHEA:50444]
  (5Z,8Z,11Z,14Z,17Z)-eicosapentaenoate + AH2 + O2 = (18R)-hydroxy-(5Z,8Z,11Z,14Z,16E)-eicosapentaenoate + A + H2O [RHEA:48836]
  (7Z,10Z,13Z,16Z,19Z)-docosapentaenoate + AH2 + O2 = 13R-hydroxy-(7Z,10Z,14E,16Z,19Z)-docosapentaenoate + A + H2O [RHEA:48852]
  (4Z,7Z,10Z,13Z,16Z,19Z)-docosahexaenoate + AH2 + O2 = 17R-hydroxy-(4Z,7Z,10Z,13Z,15E,19Z)-docosahexaenoate + A + H2O [RHEA:48816]
  prostaglandin G3 + AH2 = prostaglandin H3 + A + H2O [RHEA:50448]
  2-(5Z,8Z,11Z,14Z)-eicosatetraenoyl-sn-glycero-3-phosphocholine + AH2 + O2 = 2-[(15S)-hydroxy-(5Z,8Z,11Z,13E)-eicosatetraenoyl]-sn-glycero-3-phosphocholine + A + H2O [RHEA:53684]
  2-(prostaglandin G2)-sn-glycero-3-phosphoethanolamine + AH2 = 2-(prostaglandin H2)-sn-glycero-3-phosphoethanolamine + A + H2O [RHEA:54208]
  2-(prostaglandin G2)-sn-glycero-3-phosphocholine + AH2 = 2-(prostaglandin H2)-sn-glycero-3-phosphocholine + A + H2O [RHEA:54216]
  2-(5Z,8Z,11Z,14Z)-eicosatetraenoyl-sn-glycero-3-phosphocholine + AH2 + O2 = 2-[(15R)-hydroxy-(5Z,8Z,11Z,13E)-eicosatetraenoyl]-sn-glycero-3-phosphocholine + A + H2O [RHEA:53680]
  2-glyceryl-prostaglandin G2 + AH2 = 2-glyceryl-prostaglandin H2 + A + H2O [RHEA:45292]
  (5Z,8Z,11Z,14Z,17Z)-eicosapentaenoate + AH2 + O2 = (15R)-hydroxy-(5Z,8Z,11Z,13E,17Z)-eicosapentaenoate + A + H2O [RHEA:48840]
  prostaglandin G1 + AH2 = prostaglandin H1 + A + H2O [RHEA:50432]
  (5Z,8Z,11Z,14Z,17Z)-eicosapentaenoate + AH2 + O2 = (11R)-hydroxy-(5Z,8Z,12E,14Z,17Z)-eicosapentaenoate + A + H2O [RHEA:50848]
  2-(5Z,8Z,11Z,14Z)-eicosatetraenoyl-sn-glycero-3-phosphoethanolamine + 2 O2 = 2-(prostaglandin G2)-sn-glycero-3-phosphoethanolamine [RHEA:54204]
Member: prostaglandin-endoperoxide synthase (EC 1.14.99.1). Genes: PAL_GLEAN10009783 (L5K9H7)
  (9Z,12Z)-octadecadienoate + AH2 + O2 = (9S)-hydroxy-(10E,12Z)-octadecadienoate + A + H2O [RHEA:75459]
  (9Z,12Z)-octadecadienoate + AH2 + O2 = (9R)-hydroxy-(10E,12Z)-octadecadienoate + A + H2O [RHEA:75447]
  (5Z,8Z,11Z,14Z)-eicosatetraenoate + AH2 + 2 O2 = prostaglandin H2 + A + H2O [RHEA:23728]
  (9Z,12Z)-octadecadienoate + AH2 + O2 = (13S)-hydroxy-(9Z,11E)-octadecadienoate + A + H2O [RHEA:75451]
  (9Z,12Z)-octadecadienoate + AH2 + O2 = (13R)-hydroxy-(9Z,11E)-octadecadienoate + A + H2O [RHEA:75455]
  (5Z,8Z,11Z,14Z)-eicosatetraenoate + 2 O2 = prostaglandin G2 [RHEA:42596]
  prostaglandin G2 + AH2 = prostaglandin H2 + A + H2O [RHEA:42600]

Pathway: prostaglandin biosynthesis (lipid metabolism) in Pteropus alecto.
